Coenzyme A biosynthesis in Martinezella miluonensis

Class: Cofactor biosynthesis. Proteins placed by automatic annotation (unreviewed entries).

Sub-pathway: CoA from (R)-pantothenate
Step 1 of 5: pantothenate kinase (EC 2.7.1.33). Genes: coaA (GA0061102_1008150, A0A1C3V4J9)
  (R)-pantothenate + ATP = (R)-4'-phosphopantothenate + ADP + H(+) [RHEA:16373]
Step 3 of 5: phosphopantothenoylcysteine decarboxylase (EC 4.1.1.36); phosphopantothenate--cysteine ligase (CTP) (EC 6.3.2.5). Genes: coaBC (GA0061102_1001238, A0A1C3TZJ6)
  N-[(R)-4-phosphopantothenoyl]-L-cysteine + H(+) = (R)-4'-phosphopantetheine + CO2 [RHEA:16793]
  (R)-4'-phosphopantothenate + L-cysteine + CTP = N-[(R)-4-phosphopantothenoyl]-L-cysteine + CMP + diphosphate + H(+) [RHEA:19397]
Step 4 of 5: pantetheine-phosphate adenylyltransferase (EC 2.7.7.3). Genes: coaD (GA0061102_105013, A0A1C3X0Q2)
  (R)-4'-phosphopantetheine + ATP + H(+) = 3'-dephospho-CoA + diphosphate [RHEA:19801]
Step 5 of 5: dephospho-CoA kinase (EC 2.7.1.24). Genes: coaE (GA0061102_1008109, A0A1C3V3A1)
  3'-dephospho-CoA + ATP = ADP + CoA + H(+) [RHEA:18245]
